Organism: Cephalotus follicularis. Proteins placed by automatic annotation (unreviewed entries).

Sub-pathway: acetoacetate and fumarate from L-phenylalanine
Step 4 of 6: homogentisate 1,2-dioxygenase (EC 1.13.11.5). Genes: CFOL_v3_07553 (A0A1Q3B809)
  homogentisate + O2 = 4-maleylacetoacetate + H(+) [RHEA:15449]
Step 6 of 6: fumarylacetoacetase (EC 3.7.1.2). Genes: CFOL_v3_08720 (A0A1Q3BBE1)
  4-fumarylacetoacetate + H2O = acetoacetate + fumarate + H(+) [RHEA:10244]

Pathway: L-phenylalanine degradation (amino-acid degradation) in Cephalotus follicularis.
